Organism: Canis lupus familiaris
Source: Rat Genome Database Pathway Ontology annotations
Evidence codes: ISO sequence orthology

Genes annotated directly: ISO from SMPDB (20):
- NOS1 (nitric oxide synthase 1)
- GAMT (guanidinoacetate N-methyltransferase)
- PYCR2 (pyrroline-5-carboxylate reductase 2)
- CPS1 (carbamoyl-phosphate synthase 1)
- OTC (ornithine transcarbamylase)
- SLC25A15 (solute carrier family 25 member 15)
- LOC100855552 (creatine kinase B-type)
- ARG1 (arginase 1)
- DAO (D-amino acid oxidase)
- RARS2 (arginyl-tRNA synthetase 2, mitochondrial)
- EPRS1 (glutamyl-prolyl-tRNA synthetase 1)
- GOT1 (glutamic-oxaloacetic transaminase 1)
- GATM (glycine amidinotransferase)
- ASL (argininosuccinate lyase)
- ASS1 (argininosuccinate synthase 1)
- GLUD1 (glutamate dehydrogenase 1)
- OAT (ornithine aminotransferase)
- ALDH4A1 (aldehyde dehydrogenase 4 family member A1)
- LOC477562 (proline dehydrogenase 1, mitochondrial)
- P4HA3 (prolyl 4-hydroxylase subunit alpha 3)

Pathway: guanidinoacetate methyltransferase deficiency pathway
An autosomal recessive condition resulting from alterations in creatine metabolism due to mutations in the GAMT gene.
Identifier: PW:0002215
Parent terms: is a movement disorder pathway
